Pathway: Inositol phosphate metabolism - Micrococcus terreus
KEGG pathway mteu00562
Organism: Micrococcus terreus (Prokaryotes > Bacteria > Actinomycetota > Micrococcus)
Derived from the reference map by orthology, which does not show that the pathway is active here.
Class: Metabolism > Carbohydrate metabolism

Reactions:
- 1D-myo-Inositol 3-phosphate => myo-Inositol. 1D-myo-Inositol 3-phosphate + H2O <=> myo-Inositol + Orthophosphate (R01187, EC 3.1.3.25). Catalysed by myo-inositol-1(or 4)-monophosphatase: R3I42_14045, R3I42_00845.
- Inositol 1-phosphate => myo-Inositol. Inositol 1-phosphate + H2O <=> myo-Inositol + Orthophosphate (R01185, EC 3.1.3.25). Catalysed by myo-inositol-1(or 4)-monophosphatase: R3I42_14045, R3I42_00845.
- 3-Oxopropanoate => Acetyl-CoA. 3-Oxopropanoate + CoA + NAD+ <=> Acetyl-CoA + CO2 + NADH + H+ (R00705, EC 1.2.1.18, 1.2.1.27). Catalysed by malonate-semialdehyde dehydrogenase (acetylating) / methylmalonate-semialdehyde dehydrogenase: R3I42_11880, R3I42_08850.
- 3-Oxopropanoate => Acetyl-CoA. 3-Oxopropanoate + CoA + NADP+ <=> Acetyl-CoA + CO2 + NADPH + H+ (R00706, EC 1.2.1.18). Catalysed by malonate-semialdehyde dehydrogenase (acetylating) / methylmalonate-semialdehyde dehydrogenase: R3I42_11880, R3I42_08850.
- Glycerone phosphate => D-Glyceraldehyde 3-phosphate. D-Glyceraldehyde 3-phosphate <=> Glycerone phosphate (R01015, EC 5.3.1.1). Catalysed by triosephosphate isomerase (TIM): tpiA (R3I42_03660).
- myo-Inositol 4-phosphate => myo-Inositol. myo-Inositol 4-phosphate + H2O <=> myo-Inositol + Orthophosphate (R01186, EC 3.1.3.25). Catalysed by myo-inositol-1(or 4)-monophosphatase: R3I42_14045, R3I42_00845.
- D-Glucose 6-phosphate <=> 1D-myo-Inositol 3-phosphate (R07324, EC 5.5.1.4). Catalysed by myo-inositol-1-phosphate synthase: R3I42_11035.
